Lipoprotein biosynthesis (diacylglyceryl transfer) in Chelatococcus asaccharovorans

Class: Protein modification. Proteins placed by automatic annotation (unreviewed entries).

Member: phosphatidylglycerol--prolipoprotein diacylglyceryl transferase (EC 2.5.1.145). Genes: lgt (C7450_109119, A0A2V3U130)
  L-cysteinyl-[prolipoprotein] + a 1,2-diacyl-sn-glycero-3-phospho-(1'-sn-glycerol) = an S-1,2-diacyl-sn-glyceryl-L-cysteinyl-[prolipoprotein] + sn-glycerol 1-phosphate + H(+) [RHEA:56712]
